Pathway: Protein export - Micromonospora endophytica
KEGG pathway meno03060
Organism: Micromonospora endophytica (Prokaryotes > Bacteria > Actinomycetota > Micromonospora)
Genes are placed on KEGG's reference pathway by orthology. The organism may not use every step.
Only part of this genome's gene assignments is listed here.
Class: Genetic Information Processing > Folding, sorting and degradation

[Genes]
  Jiend_18540: hypothetical protein [K03070; EC 7.4.2.8]
  secA (Jiend_63840): protein translocase subunit SecA [K03070; EC 7.4.2.8]
  secD (Jiend_07050): preprotein translocase subunit SecD [K03072]
  secF (Jiend_07040): preprotein translocase subunit SecF [K03074]
  secY (Jiend_36020): preprotein translocase subunit SecY [K03076]
  Jiend_13670: hypothetical protein [K03100; EC 3.4.21.89]
  Jiend_13680: hypothetical protein [K03100; EC 3.4.21.89]
  Jiend_46050: hypothetical protein [K03101; EC 3.4.23.36]
  ffh (Jiend_13780): signal recognition particle protein [K03106; EC 3.6.5.4]
  ftsY (Jiend_13850): fused signal recognition particle receptor [K03110]
  tatC (Jiend_62920): sec-independent protein translocase protein TatC [K03118]
  YajC (Jiend_07060): preprotein translocase subunit YajC [K03210]
  Jiend_28440: hypothetical protein [K03217]
